Cst7
Organism: Rattus norvegicus (translated from human by orthology)
Identifier: A0A8I6ADY1

Regulation collected from pathway and interaction resources:
1. Binding partners, no direction known: Ctsb [HINT, HPRD, SPIKE; PMID 9632704, 9733783, 16189514]; Ctsl [HPRD, SPIKE; PMID 9632704, 9733783, 16189514]